# Redox homeostasis > glutathione-based redox regulation > glutathione S-transferase activities > class phi glutathione S-transferase

Organism: Malus domestica
Source: MapMan bin assignment (PLAZA 5.0)

Genes assigned to this bin (16):
- MD03G1282700
- MD03G1282900
- MD03G1283000
- MD06G1012200
- MD08G1006600
- MD09G1147000
- MD09G1147100
- MD09G1147300
- MD09G1147400
- MD11G1303600
- MD17G1133600
- MD17G1133700
- MD17G1133800
- MD17G1134200
- MD17G1134300
- MD17G1272100

Identifier: 10.3.3.4
Parent bin: Redox homeostasis > glutathione-based redox regulation > glutathione S-transferase activities
